Spermidine biosynthesis in Mycolicibacterium diernhoferi

Class: Amine and polyamine biosynthesis. Proteins placed by automatic annotation (unreviewed entries).

Sub-pathway: spermidine from putrescine
Step 1 of 1: spermidine synthase (EC 2.5.1.16). Genes: speE (CRI78_00330, A0A1Q4HFZ6)
  S-adenosyl 3-(methylsulfanyl)propylamine + putrescine = S-methyl-5'-thioadenosine + spermidine + H(+) [RHEA:12721]
